# Taurine and hypotaurine metabolism - Tistrella mobilis
KEGG pathway tmo00430
Organism: Tistrella mobilis (Prokaryotes > Bacteria > Alphaproteobacteria > Tistrella)
Genes are placed on KEGG's reference pathway by orthology. The organism may not use every step.
Class: Metabolism > Metabolism of other amino acids

[Phosphate acetyltransferase-acetate kinase pathway, acetyl-CoA => acetate (module M00579, complete in this genome)]
1. Acetyl-CoA <=> Acetyl phosphate. Acetyl-CoA + Orthophosphate <=> CoA + Acetyl phosphate (R00230, EC 2.3.1.8). Catalysed by phosphate acetyltransferase: TMO_2569.
2. Acetyl phosphate <=> Acetate. ATP + Acetate <=> ADP + Acetyl phosphate (R00315, EC 2.7.2.1). Catalysed by acetate kinase: ackA (TMO_2568).

[Further reactions]
* L-Glutamate => 2-Oxoglutarate. L-Glutamate + NAD+ + H2O <=> 2-Oxoglutarate + Ammonia + NADH + H+ (R00243, EC 1.4.1.2). Catalysed by glutamate dehydrogenase: TMO_3124.
* Taurine => 5-L-Glutamyl-taurine. (5-L-Glutamyl)-peptide + Taurine <=> Peptide + 5-L-Glutamyl-taurine (R01687, EC 2.3.2.2). Catalysed by gamma-glutamyltranspeptidase / glutathione hydrolase: ywrD (TMO_3011), acyI (TMO_b0384), TMO_c0339, TMO_c0706.
* Taurine + Pyruvate <=> Sulfoacetaldehyde + L-Alanine (R05652, EC 2.6.1.77). Catalysed by taurine-pyruvate aminotransferase: TMO_c0442.
* L-Alanine <=> Pyruvate. L-Alanine + NAD+ + H2O <=> Pyruvate + Ammonia + NADH + H+ (R00396, EC 1.4.1.1). Catalysed by alanine dehydrogenase: TMO_0946.

[Modules complete in this genome]
* Phosphate acetyltransferase-acetate kinase pathway, acetyl-CoA => acetate (M00579)
